AMP biosynthesis via salvage pathway in Paramormyrops kingsleyae

Class: Purine metabolism. Proteins placed by automatic annotation (unreviewed entries).

Sub-pathway: AMP from adenine
Step 1 of 1: adenine phosphoribosyltransferase (EC 2.4.2.7). Genes: ENSPKIG00000008216.1 (A0A3B3S5I9)
  AMP + diphosphate = 5-phospho-alpha-D-ribose 1-diphosphate + adenine [RHEA:16609]

Sub-pathway: AMP from adenosine
Step 1 of 1: adenosine kinase (EC 2.7.1.20). Genes: ENSPKIG00000000083.1 (A0A3B3R0E2), ENSPKIG00000011178.1 (A0A3B3SHL4)
  adenosine + ATP = AMP + ADP + H(+) [RHEA:20824]
